EMBL GEMs Maricaulis salignorans DSM 16077: Membrane Lipid Metabolism
Organism: Maricaulis salignorans DSM 16077
56 reactions and 34 genes.
The model file names no subsystems; reactions are grouped by the subsystem or pathway that their identifiers have in BiGG, VMH, KEGG or MetaCyc, so a group may be only a fragment of its pathway.

1. Acyl-CoA dehydrogenase (butanoyl-CoA), EC 1.3.99.3
   Butanoyl-CoA + FAD <=> Crotonoyl-CoA + FADH2  (cytosol)
   Genes: WP_091765348.1 or WP_091765935.1 or WP_091767226.1 or WP_091767565.1 or WP_091769478.1 or WP_091770466.1 or WP_091770468.1

2. 3-hydroxyacyl-CoA dehydratase (3-hydroxybutanoyl-CoA), EC 4.2.1.55
   (S)-3-Hydroxybutanoyl-CoA <=> Crotonoyl-CoA + H2O  (cytosol)
   Genes: WP_091765221.1 or WP_091765309.1 or WP_091766143.1 or WP_091769083.1 or WP_091770444.1 or WP_091771157.1

3. Acyl-CoA dehydrogenase (hexanoyl-CoA), EC 1.3.99.3
   FAD + Hexanoyl-CoA (n-C6:0CoA) <=> FADH2 + Trans-Hex-2-enoyl-CoA  (cytosol)
   Genes: WP_091765348.1 or WP_091765935.1 or WP_091767226.1 or WP_091767565.1 or WP_091769478.1 or WP_091770466.1 or WP_091770468.1

4. 3-hydroxyacyl-CoA dehydratase (3-hydroxyhexanoyl-CoA), EC 4.2.1.74
   (S)-3-Hydroxyhexanoyl-CoA <=> H2O + Trans-Hex-2-enoyl-CoA  (cytosol)
   Genes: WP_091765221.1 or WP_091766143.1 or WP_091769083.1 or WP_091770444.1 or WP_091771157.1 or WP_091771804.1

5. Acyl-CoA dehydrogenase (octanoyl-CoA), EC 1.3.99.3
   FAD + Octanoyl-CoA (n-C8:0CoA) <=> FADH2 + Trans-Oct-2-enoyl-CoA  (cytosol)
   Genes: WP_091765348.1 or WP_091765935.1 or WP_091767226.1 or WP_091767565.1 or WP_091769478.1 or WP_091770466.1 or WP_091770468.1

6. 3-hydroxyacyl-CoA dehydratase (3-hydroxyoctanoyl-CoA), EC 4.2.1.74
   (S)-3-Hydroxyoctanoyl-CoA <=> H2O + Trans-Oct-2-enoyl-CoA  (cytosol)
   Genes: WP_091765221.1 or WP_091766143.1 or WP_091769083.1 or WP_091770444.1 or WP_091771157.1 or WP_091771804.1

7. Acyl-CoA dehydrogenase (dodecanoyl-CoA), EC 1.3.99.3
   Dodecanoyl-CoA (n-C12:0CoA) + FAD => Trans-Dodec-2-enoyl-CoA + FADH2  (cytosol)
   Genes: WP_091765348.1 or WP_091765935.1 or WP_091767226.1 or WP_091767565.1 or WP_091769478.1 or WP_091770466.1 or WP_091770468.1

8. 3-hydroxyacyl-CoA dehydratase (3-hydroxydodecanoyl-CoA), EC 4.2.1.74
   (S)-3-Hydroxydodecanoyl-CoA <=> Trans-Dodec-2-enoyl-CoA + H2O  (cytosol)
   Genes: WP_091765221.1 or WP_091766143.1 or WP_091769083.1 or WP_091770444.1 or WP_091771157.1

9. Acyl-CoA dehydrogenase (tetradecanoyl-CoA), EC 1.3.99.3
   FAD + Tetradecanoyl-CoA (n-C14:0CoA) <=> FADH2 + Trans-Tetradec-2-enoyl-CoA  (cytosol)
   Genes: WP_091765348.1 or WP_091765935.1 or WP_091767226.1 or WP_091767565.1 or WP_091769478.1 or WP_091770466.1 or WP_091770468.1

10. 3-cis-2-trans-enoyl-CoA isomerase, EC 5.3.3.8
   Tetradecenoyl-CoA (n-C14:1CoA) <=> Trans-Tetradec-2-enoyl-CoA  (cytosol)
   Genes: WP_091765221.1 or WP_091766143.1 or WP_091769083.1 or WP_091770444.1 or WP_091770586.1

11. 3-hydroxyacyl-CoA dehydratase (3-hydroxytetradecanoyl-CoA), EC 4.2.1.74
   (S)-3-Hydroxytetradecanoyl-CoA <=> H2O + Trans-Tetradec-2-enoyl-CoA  (cytosol)
   Genes: WP_091765221.1 or WP_091766143.1 or WP_091769083.1 or WP_091770444.1 or WP_091771157.1 or WP_091771804.1

12. Acyl-CoA dehydrogenase (octadecanoyl-CoA)
   FAD + Stearoyl-CoA (n-C18:0CoA) <=> FADH2 + Trans-Octadec-2-enoyl-CoA  (cytosol)
   Genes: WP_091765348.1 or WP_091765935.1 or WP_091767226.1 or WP_091767565.1 or WP_091769478.1 or WP_091770466.1 or WP_091770468.1

13. 3-cis-2-trans-enoyl-CoA isomerase, EC 5.3.3.8
   Octadecenoyl-CoA (n-C18:1CoA) <=> Trans-Octadec-2-enoyl-CoA  (cytosol)
   Genes: WP_091765221.1 or WP_091766143.1 or WP_091769083.1 or WP_091770444.1 or WP_091770586.1

14. 3-hydroxyacyl-CoA dehydratase (3-hydroxyoctadecanoyl-CoA), EC 4.2.1.134
   (S)-3-Hydroxyoctadecanoyl-CoA <=> H2O + Trans-Octadec-2-enoyl-CoA  (cytosol)
   Genes: WP_091765221.1 or WP_091766143.1 or WP_091769083.1 or WP_091770444.1

15. 3-cis-2-trans-enoyl-CoA isomerase, EC 5.3.3.8
   Hexadecenoyl-CoA (n-C16:1CoA) <=> Trans-Hexadec-2-enoyl-CoA  (cytosol)
   Genes: WP_091765221.1 or WP_091766143.1 or WP_091769083.1 or WP_091770444.1 or WP_091770586.1

16. Acyl-CoA dehydrogenase (hexadecanoyl-CoA), EC 1.3.99.3
   FAD + Palmitoyl-CoA (n-C16:0CoA) <=> FADH2 + Trans-Hexadec-2-enoyl-CoA  (cytosol)
   Genes: WP_091765348.1 or WP_091765935.1 or WP_091767226.1 or WP_091767565.1 or WP_091769478.1 or WP_091770466.1 or WP_091770468.1

17. 3-hydroxyacyl-CoA dehydratase (3-hydroxyhexadecanoyl-CoA), EC 4.2.1.74
   (S)-3-Hydroxyhexadecanoyl-CoA <=> H2O + Trans-Hexadec-2-enoyl-CoA  (cytosol)
   Genes: WP_091765221.1 or WP_091766143.1 or WP_091769083.1 or WP_091770444.1 or WP_091771157.1 or WP_091771804.1

18. Acetyl-CoA C-acetyltransferase, EC 2.3.1.9
   2 Acetyl-CoA <=> Acetoacetyl-CoA + CoA  (cytosol)
   Genes: WP_091765587.1 or WP_091769487.1 or WP_091770482.1

19. 3-hydroxyacyl-CoA dehydrogenase (acetoacetyl-CoA), EC 1.1.1.35
   Acetoacetyl-CoA + H+ + NADH <=> (S)-3-Hydroxybutanoyl-CoA + NAD+  (cytosol)
   Genes: WP_091765221.1

20. 3-hydroxyacyl-CoA dehydrogenase (acetoacetyl-CoA), EC 1.1.1.35
   (S)-3-Hydroxybutanoyl-CoA + NAD+ => Acetoacetyl-CoA + H+ + NADH  (cytosol)
   Genes: WP_091765221.1 or WP_091765309.1 or WP_091770086.1 or WP_091770586.1

21. 3-ketoacyl-CoA thiolase, EC 2.3.1.9
   Acetoacetyl-CoA + CoA => 2 Acetyl-CoA  (cytosol)
   Genes: WP_091766276.1

22. Acetyl-CoA C-acyltransferase (butanoyl-CoA) (r), EC 2.3.1.9
   Acetyl-CoA + Butanoyl-CoA <=> 3-Oxohexanoyl-CoA + CoA  (cytosol)
   Genes: WP_091769487.1

23. 3-hydroxyacyl-CoA dehydrogenase (3-oxohexanoyl-CoA), EC 1.1.1.35
   3-Oxohexanoyl-CoA + H+ + NADH <=> (S)-3-Hydroxyhexanoyl-CoA + NAD+  (cytosol)
   Genes: WP_091765221.1

24. 3-hydroxyacyl-CoA dehydrogenase (3-oxohexanoyl-CoA), EC 1.1.1.35
   (S)-3-Hydroxyhexanoyl-CoA + NAD+ => 3-Oxohexanoyl-CoA + H+ + NADH  (cytosol)
   Genes: WP_091765221.1 or WP_091770086.1 or WP_091770586.1

25. Acetyl-CoA C-acyltransferase (hexanoyl-CoA) (r), EC 2.3.1.9
   Acetyl-CoA + Hexanoyl-CoA (n-C6:0CoA) <=> 3-Oxooctanoyl-CoA + CoA  (cytosol)
   Genes: WP_091769487.1

26. 3-hydroxyacyl-CoA dehydrogenase (3-oxooctanoyl-CoA), EC 1.1.1.35
   3-Oxooctanoyl-CoA + H+ + NADH <=> (S)-3-Hydroxyoctanoyl-CoA + NAD+  (cytosol)
   Genes: WP_091765221.1

27. 3-hydroxyacyl-CoA dehydrogenase (3-oxooctanoyl-CoA), EC 1.1.1.35
   (S)-3-Hydroxyoctanoyl-CoA + NAD+ => 3-Oxooctanoyl-CoA + H+ + NADH  (cytosol)
   Genes: WP_091765221.1 or WP_091770086.1 or WP_091770586.1

28. Acetyl-CoA C-acyltransferase (octanoyl-CoA) (r), EC 2.3.1.9
   Acetyl-CoA + Octanoyl-CoA (n-C8:0CoA) <=> 3-Oxodecanoyl-CoA + CoA  (cytosol)
   Genes: WP_091769487.1

29. 3-hydroxyacyl-CoA dehydrogenase (3-oxodecanoyl-CoA), EC 1.1.1.35
   3-Oxodecanoyl-CoA + H+ + NADH <=> (S)-3-Hydroxydecanoyl-CoA + NAD+  (cytosol)
   Genes: WP_091765221.1

30. 3-hydroxyacyl-CoA dehydratase (3-hydroxydecanoyl-CoA), EC 4.2.1.74
   (S)-3-Hydroxydecanoyl-CoA <=> Trans-Dec-2-enoyl-CoA + H2O  (cytosol)
   Genes: WP_091765221.1 or WP_091766143.1 or WP_091769083.1 or WP_091770444.1 or WP_091771157.1 or WP_091771804.1

31. Acyl-CoA dehydrogenase (decanoyl-CoA), EC 1.3.99.3
   Decanoyl-CoA (n-C10:0CoA) + FAD <=> Trans-Dec-2-enoyl-CoA + FADH2  (cytosol)
   Genes: WP_091765348.1 or WP_091765935.1 or WP_091767226.1 or WP_091767565.1 or WP_091769478.1 or WP_091770466.1 or WP_091770468.1

32. 3-hydroxyacyl-CoA dehydrogenase (3-oxodecanoyl-CoA), EC 1.1.1.35
   (S)-3-Hydroxydecanoyl-CoA + NAD+ => 3-Oxodecanoyl-CoA + H+ + NADH  (cytosol)
   Genes: WP_091765221.1 or WP_091770086.1 or WP_091770586.1

33. Acetyl-CoA C-acyltransferase (dodecanoyl-CoA) (r), EC 2.3.1.9
   Acetyl-CoA + Dodecanoyl-CoA (n-C12:0CoA) <=> 3-Oxotetradecanoyl-CoA + CoA  (cytosol)
   Genes: WP_091769487.1

34. 3-hydroxyacyl-CoA dehydrogenase (3-oxotetradecanoyl-CoA), EC 1.1.1.35
   3-Oxotetradecanoyl-CoA + H+ + NADH <=> (S)-3-Hydroxytetradecanoyl-CoA + NAD+  (cytosol)
   Genes: WP_091765221.1

35. 3-hydroxyacyl-CoA dehydrogenase (3-oxotetradecanoyl-CoA), EC 1.1.1.35
   (S)-3-Hydroxytetradecanoyl-CoA + NAD+ => 3-Oxotetradecanoyl-CoA + H+ + NADH  (cytosol)
   Genes: WP_091765221.1 or WP_091770086.1 or WP_091770586.1

36. Acetyl-CoA C-acyltransferase (tetradecanoyl-CoA) (r), EC 2.3.1.9
   Acetyl-CoA + Tetradecanoyl-CoA (n-C14:0CoA) <=> 3-Oxohexadecanoyl-CoA + CoA  (cytosol)
   Genes: WP_091769487.1

37. 3-hydroxyacyl-CoA dehydrogenase (3-oxohexadecanoyl-CoA), EC 1.1.1.35
   3-Oxohexadecanoyl-CoA + H+ + NADH <=> (S)-3-Hydroxyhexadecanoyl-CoA + NAD+  (cytosol)
   Genes: WP_091765221.1

38. 3-hydroxyacyl-CoA dehydrogenase (3-oxohexadecanoyl-CoA), EC 1.1.1.35
   (S)-3-Hydroxyhexadecanoyl-CoA + NAD+ => 3-Oxohexadecanoyl-CoA + H+ + NADH  (cytosol)
   Genes: WP_091765221.1 or WP_091770086.1 or WP_091770586.1

39. Acetyl-CoA acyltransferase (hexadecanoyl-CoA), (r)
   3-Oxooctadecanoyl-CoA + CoA <=> Acetyl-CoA + Palmitoyl-CoA (n-C16:0CoA)  (cytosol)
   Genes: WP_091769487.1

40. Acetyl-CoA carboxylase, EC 6.4.1.2
   Acetyl-CoA + ATP + Bicarbonate => ADP + H+ + Malonyl-CoA + Phosphate  (cytosol)
   Genes: WP_091766473.1 and WP_091769986.1 and WP_091770926.1 and WP_091770928.1

41. Malonyl-CoA-ACP transacylase, EC 2.3.1.86
   Acyl carrier protein + Malonyl-CoA <=> CoA + Malonyl-[acyl-carrier protein]  (cytosol)
   Genes: WP_091770148.1 or (WP_091770144.1 and WP_091770148.1)

42. Fatty acid biosynthesis (n-C12:0)
   Acetoacetyl-ACP + 14 H+ + 4 Malonyl-[acyl-carrier protein] + 10 NADPH => 4 Acyl carrier protein + 4 CO2 + Dodecanoyl-ACP (n-C12:0ACP) + 5 H2O + 10 NADP+  (cytosol)
   Genes: (WP_091770142.1 and WP_091770146.1 and WP_091771181.1 and WP_091771243.1) or (WP_091770146.1 and WP_091771181.1 and WP_091771183.1 and WP_091771243.1)

43. Acetyl-CoA ACP transacylase, EC 2.3.1.86
   Acyl carrier protein + Acetyl-CoA <=> Acetyl-ACP + CoA  (cytosol)
   Genes: WP_091766022.1 or WP_091767332.1 or WP_091770142.1 or WP_091771183.1 or (WP_091767332.1 and WP_091770144.1)

44. Beta-ketoacyl-ACP synthase, EC 2.3.1.86
   Acetyl-ACP + H+ + Malonyl-[acyl-carrier protein] => Acyl carrier protein + Acetoacetyl-ACP + CO2  (cytosol)
   Genes: WP_091766022.1 or WP_091767332.1 or WP_091770142.1 or WP_091771183.1

45. Fatty acid biosynthesis (n-C14:0)
   Acetoacetyl-ACP + 17 H+ + 5 Malonyl-[acyl-carrier protein] + 12 NADPH => 5 Acyl carrier protein + 5 CO2 + 6 H2O + Myristoyl-ACP (n-C14:0ACP) + 12 NADP+  (cytosol)
   Genes: (WP_091770142.1 and WP_091770146.1 and WP_091771181.1 and WP_091771243.1) or (WP_091770146.1 and WP_091771181.1 and WP_091771183.1 and WP_091771243.1)

46. Fatty acid biosynthesis (n-C16:0)
   Acetoacetyl-ACP + 20 H+ + 6 Malonyl-[acyl-carrier protein] + 14 NADPH => 6 Acyl carrier protein + 6 CO2 + 7 H2O + 14 NADP+ + Palmitoyl-ACP (n-C16:0ACP)  (cytosol)
   Genes: (WP_091770142.1 and WP_091770146.1 and WP_091771181.1 and WP_091771243.1) or (WP_091770146.1 and WP_091771181.1 and WP_091771183.1 and WP_091771243.1)

47. 3-hydroxy-myristoyl-ACP synthesis
   Dodecanoyl-ACP (n-C12:0ACP) + 2 H+ + Malonyl-[acyl-carrier protein] + NADPH => (R)-3-Hydroxytetradecanoyl-[acyl-carrier protein] + Acyl carrier protein + CO2 + NADP+  (cytosol)
   Genes: (WP_091770142.1 and WP_091770146.1) or (WP_091770146.1 and WP_091771183.1)

48. Beta-ketoacyl-ACP synthase (2), EC 2.3.1.180
   Acetyl-CoA + H+ + Malonyl-[acyl-carrier protein] => Acetoacetyl-ACP + CO2 + CoA  (cytosol)
   Genes: WP_091766022.1 or WP_091767332.1 or WP_091770142.1

49. Malonyl-ACP decarboxylase, EC 4.1.1.87
   H+ + Malonyl-[acyl-carrier protein] => Acetyl-ACP + CO2  (cytosol)
   Genes: WP_091766022.1 or WP_091767332.1 or WP_091770142.1 or WP_091771183.1

50. Acetyl-CoA C-acyltransferase (decanoyl-CoA) (r), EC 2.3.1.9
   3-Oxododecanoyl-CoA + CoA => Acetyl-CoA + Decanoyl-CoA (n-C10:0CoA)  (cytosol)
   Genes: WP_091769487.1

51. CDP-Diacylglycerol pyrophostatase (Ecoli)
   H2O + 0.02 CDPdiacylglycerol (E coli) => CMP + 2 H+ + 0.02 Phosphatidate (E.coli)  (cytosol)

52. CDP-Diacylglycerol synthetase (Ecoli)
   CTP + H+ + 0.02 Phosphatidate (E.coli) <=> Diphosphate + 0.02 CDPdiacylglycerol (E coli)  (cytosol)
   Genes: WP_091771357.1

53. 3-hydroxyacyl-CoA dehydrogenase (3-oxododecanoyl-CoA), EC 1.1.1.35
   3-Oxododecanoyl-CoA + H+ + NADH <=> (S)-3-Hydroxydodecanoyl-CoA + NAD+  (cytosol)
   Genes: WP_091765221.1

54. 3-hydroxyacyl-CoA dehydrogenase (3-oxododecanoyl-CoA), EC 1.1.1.35
   (S)-3-Hydroxydodecanoyl-CoA + NAD+ => 3-Oxododecanoyl-CoA + H+ + NADH  (cytosol)
   Genes: WP_091765221.1 or WP_091770086.1 or WP_091770586.1

55. 3-hydroxyacyl-CoA dehydrogenase (3-oxooctadecanoyl-CoA), peroxisomal, EC 1.1.1.35
   3-Oxooctadecanoyl-CoA + H+ + NADH <=> (S)-3-Hydroxyoctadecanoyl-CoA + NAD+  (cytosol)
   Genes: WP_091765221.1

56. 3-hydroxyacyl-CoA dehydrogenase (3-oxooctadecanoyl-CoA), EC 1.1.1.35
   (S)-3-Hydroxyoctadecanoyl-CoA + NAD+ => 3-Oxooctadecanoyl-CoA + H+ + NADH  (cytosol)
   Genes: WP_091765221.1 or WP_091770586.1

Genes: WP_091765587.1, WP_091769487.1, WP_091770482.1, WP_091766473.1, WP_091769986.1, WP_091770926.1, WP_091770928.1, WP_091765348.1, WP_091765935.1, WP_091767226.1, WP_091767565.1, WP_091769478.1, WP_091770466.1, WP_091770468.1, WP_091766022.1, WP_091767332.1, WP_091770142.1, WP_091771183.1, WP_091770144.1, WP_091770146.1, WP_091771181.1, WP_091771243.1, WP_091765221.1, WP_091766143.1, WP_091769083.1, WP_091770444.1, WP_091770586.1, WP_091771357.1, WP_091765309.1, WP_091771157.1, WP_091771804.1, WP_091770086.1, WP_091766276.1, WP_091770148.1